L-phenylalanine degradation in Winogradskyella jejuensis

Class: Amino-acid degradation. Proteins placed by automatic annotation (unreviewed entries).

Other members. Genes: SAMN05444148_2043 (A0A1M5T2J9)
